Organism: Ahniella affigens. Proteins placed by automatic annotation (unreviewed entries).

Member: thymidylate synthase (EC 2.1.1.45). Genes: thyA (C7S18_20525, A0A2P1PX34)
  dUMP + (6R)-5,10-methylene-5,6,7,8-tetrahydrofolate = 7,8-dihydrofolate + dTMP [RHEA:12104]

Pathway: dTTP biosynthesis (pyrimidine metabolism) in Ahniella affigens.
